Purine metabolism - Sphingobacterium sp. DR205
KEGG pathway spdr00230
Organism: Sphingobacterium sp. DR205 (Prokaryotes > Bacteria > Bacteroidota > Sphingobacterium)
The steps and any description are KEGG's general ones. This genome's genes are matched to them by orthology.
Class: Metabolism > Nucleotide metabolism

De novo purine biosynthesis, PRPP + glutamine => IMP (module M00048, complete in this genome)
1) 5-Phospho-alpha-D-ribose 1-diphosphate + L-Glutamine => 5-Phosphoribosylamine. 5-Phosphoribosylamine + Diphosphate + L-Glutamate <=> L-Glutamine + 5-Phospho-alpha-D-ribose 1-diphosphate + H2O (R01072, EC 2.4.2.14). Catalysed by amidophosphoribosyltransferase: G6053_06260.
2) 5-Phosphoribosylamine => 5'-Phosphoribosylglycinamide. ATP + 5-Phosphoribosylamine + Glycine <=> ADP + Orthophosphate + 5'-Phosphoribosylglycinamide (R04144, EC 6.3.4.13). Catalysed by phosphoribosylamine---glycine ligase: purD (G6053_00325).
3) 5'-Phosphoribosylglycinamide => 5'-Phosphoribosyl-N-formylglycinamide. 10-Formyltetrahydrofolate + 5'-Phosphoribosylglycinamide <=> Tetrahydrofolate + 5'-Phosphoribosyl-N-formylglycinamide (R04325, EC 2.1.2.2). Catalysed by phosphoribosylglycinamide formyltransferase 1: purN (G6053_12610).
4) 5'-Phosphoribosyl-N-formylglycinamide => 2-(Formamido)-N1-(5'-phosphoribosyl)acetamidine. ATP + 5'-Phosphoribosyl-N-formylglycinamide + L-Glutamine + H2O <=> ADP + Orthophosphate + 2-(Formamido)-N1-(5'-phosphoribosyl)acetamidine + L-Glutamate (R04463, EC 6.3.5.3). Catalysed by phosphoribosylformylglycinamidine synthase: purL (G6053_19805).
5) 2-(Formamido)-N1-(5'-phosphoribosyl)acetamidine => Aminoimidazole ribotide. ATP + 2-(Formamido)-N1-(5'-phosphoribosyl)acetamidine <=> ADP + Orthophosphate + Aminoimidazole ribotide (R04208, EC 6.3.3.1). Catalysed by phosphoribosylformylglycinamidine cyclo-ligase: G6053_09880.
6) Aminoimidazole ribotide => 5-Carboxyamino-1-(5-phospho-D-ribosyl)imidazole. ATP + Aminoimidazole ribotide + HCO3- <=> ADP + Orthophosphate + 5-Carboxyamino-1-(5-phospho-D-ribosyl)imidazole (R07404, EC 6.3.4.18). Catalysed by 5-(carboxyamino)imidazole ribonucleotide synthase: G6053_04510.
7) 5-Carboxyamino-1-(5-phospho-D-ribosyl)imidazole <=> 1-(5-Phospho-D-ribosyl)-5-amino-4-imidazolecarboxylate (R07405, EC 5.4.99.18). Catalysed by 5-(carboxyamino)imidazole ribonucleotide mutase: purE (G6053_04515).
8) 1-(5-Phospho-D-ribosyl)-5-amino-4-imidazolecarboxylate <=> 1-(5'-Phosphoribosyl)-5-amino-4-(N-succinocarboxamide)-imidazole. ATP + 1-(5-Phospho-D-ribosyl)-5-amino-4-imidazolecarboxylate + L-Aspartate <=> ADP + Orthophosphate + 1-(5'-Phosphoribosyl)-5-amino-4-(N-succinocarboxamide)-imidazole (R04591, EC 6.3.2.6). Catalysed by phosphoribosylaminoimidazole-succinocarboxamide synthase: G6053_03580.
9) 1-(5'-Phosphoribosyl)-5-amino-4-(N-succinocarboxamide)-imidazole <=> 1-(5'-Phosphoribosyl)-5-amino-4-imidazolecarboxamide. 1-(5'-Phosphoribosyl)-5-amino-4-(N-succinocarboxamide)-imidazole <=> Fumarate + 1-(5'-Phosphoribosyl)-5-amino-4-imidazolecarboxamide (R04559, EC 4.3.2.2). Catalysed by adenylosuccinate lyase: purB (G6053_26035).
10) 1-(5'-Phosphoribosyl)-5-amino-4-imidazolecarboxamide => 1-(5'-Phosphoribosyl)-5-formamido-4-imidazolecarboxamide. 10-Formyltetrahydrofolate + 1-(5'-Phosphoribosyl)-5-amino-4-imidazolecarboxamide <=> Tetrahydrofolate + 1-(5'-Phosphoribosyl)-5-formamido-4-imidazolecarboxamide (R04560, EC 2.1.2.3). Catalysed by phosphoribosylaminoimidazolecarboxamide formyltransferase / IMP cyclohydrolase: purH (G6053_09470).
11) 1-(5'-Phosphoribosyl)-5-formamido-4-imidazolecarboxamide <=> IMP. IMP + H2O <=> 1-(5'-Phosphoribosyl)-5-formamido-4-imidazolecarboxamide (R01127, EC 3.5.4.10). Catalysed by phosphoribosylaminoimidazolecarboxamide formyltransferase / IMP cyclohydrolase: purH.

Guanine ribonucleotide biosynthesis, IMP => GDP,GTP (module M00050, complete in this genome)
1) IMP => Xanthosine 5'-phosphate. IMP + NAD+ + H2O <=> Xanthosine 5'-phosphate + NADH + H+ (R01130, EC 1.1.1.205). Catalysed by IMP dehydrogenase: guaB (G6053_05775).
2) Xanthosine 5'-phosphate => GMP. ATP + Xanthosine 5'-phosphate + Ammonia <=> AMP + Diphosphate + GMP (R01230, EC 6.3.5.2). Catalysed by GMP synthase (glutamine-hydrolysing): G6053_06670, guaA (G6053_12025). Alternatively: ATP + Xanthosine 5'-phosphate + L-Glutamine + H2O <=> AMP + Diphosphate + GMP + L-Glutamate (R01231, EC 6.3.5.2). Catalysed by GMP synthase (glutamine-hydrolysing): G6053_06670, guaA.
3) GMP <=> GDP. ATP + GMP <=> ADP + GDP (R00332, EC 2.7.4.8). Catalysed by guanylate kinase: gmk (G6053_00070).
4) GDP <=> GTP. ATP + GDP <=> ADP + GTP (R00330, EC 2.7.4.6). Catalysed by nucleoside-diphosphate kinase: G6053_28965.

Adenine ribonucleotide biosynthesis, IMP => ADP,ATP (module M00049, complete in this genome)
1) IMP => N6-(1,2-Dicarboxyethyl)-AMP. GTP + IMP + L-Aspartate <=> GDP + Orthophosphate + N6-(1,2-Dicarboxyethyl)-AMP (R01135, EC 6.3.4.4). Catalysed by adenylosuccinate synthase: G6053_13795, G6053_23760.
2) N6-(1,2-Dicarboxyethyl)-AMP => AMP. N6-(1,2-Dicarboxyethyl)-AMP <=> Fumarate + AMP (R01083, EC 4.3.2.2). Catalysed by adenylosuccinate lyase: purB.
3) AMP <=> ADP. ATP + AMP <=> 2 ADP (R00127, EC 2.7.4.3). Catalysed by adenylate kinase: G6053_09380.
4) ADP <=> ATP. ATP + NDP <=> ADP + Nucleoside triphosphate (R00331, EC 2.7.4.6). Catalysed by nucleoside-diphosphate kinase: G6053_28965.

Deoxyribonucleotide biosynthesis, ADP/GDP/CDP/UDP => dATP/dGTP/dCTP/dUTP (module M00053, complete in this genome)
1) ADP => dADP. dADP + Thioredoxin disulfide + H2O <=> Thioredoxin + ADP (R02017, EC 1.17.4.1). Catalysed by ribonucleoside-diphosphate reductase alpha chain: nrdE (G6053_27980); ribonucleoside-diphosphate reductase beta chain: nrdF (G6053_27985).
2) dADP <=> dATP. ATP + dADP <=> ADP + dATP (R01137, EC 2.7.4.6). Catalysed by nucleoside-diphosphate kinase: G6053_28965.
3) New starting compound: GDP => dGDP. dGDP + Thioredoxin disulfide + H2O <=> GDP + Thioredoxin (R02019, EC 1.17.4.1). Catalysed by ribonucleoside-diphosphate reductase alpha chain: nrdE; ribonucleoside-diphosphate reductase beta chain: nrdF.
4) dGDP <=> dGTP. ATP + dGDP <=> ADP + dGTP (R01857, EC 2.7.4.6). Catalysed by nucleoside-diphosphate kinase: G6053_28965.
5) New starting compound: CDP => dCDP. dCDP + Thioredoxin disulfide + H2O <=> Thioredoxin + CDP (R02024, EC 1.17.4.1). Catalysed by ribonucleoside-diphosphate reductase alpha chain: nrdE; ribonucleoside-diphosphate reductase beta chain: nrdF.
6) dCDP => dCTP. ATP + dCDP <=> ADP + dCTP (R02326, EC 2.7.4.6). Catalysed by nucleoside-diphosphate kinase: G6053_28965.
7) New starting compound: UDP => dUDP. dUDP + Thioredoxin disulfide + H2O <=> Thioredoxin + UDP (R02018, EC 1.17.4.1). Catalysed by ribonucleoside-diphosphate reductase alpha chain: nrdE; ribonucleoside-diphosphate reductase beta chain: nrdF.
8) dUDP => dUTP. ATP + dUDP <=> ADP + dUTP (R02331, EC 2.7.4.6). Catalysed by nucleoside-diphosphate kinase: G6053_28965.

Guanine ribonucleotide degradation, GMP => Urate (module M00959, partly present)
1) GMP => Guanosine. GMP + H2O <=> Guanosine + Orthophosphate (R01227, EC 3.1.3.5). Catalysed by 5'-nucleotidase: G6053_13145; 5'/3'-nucleotidase: surE (G6053_00125), surE (G6053_07040).
2) Guanosine <=> Guanine. Guanosine + Orthophosphate <=> Guanine + alpha-D-Ribose 1-phosphate (R02147, EC 2.4.2.1). Catalysed by purine-nucleoside phosphorylase: G6053_28595.
3) Guanine => Xanthine. Reaction R01676. No gene is listed for this step.
4) Xanthine => Urate. Reaction R02103 or R02107. No gene is listed for this step.

Further reactions
IMP => Inosine. IMP + H2O <=> Inosine + Orthophosphate (R01126, EC 3.1.3.5). Catalysed by 5'-nucleotidase: G6053_13145; 5'/3'-nucleotidase: surE.
AMP => Adenosine. AMP + H2O <=> Adenosine + Orthophosphate (R00183, EC 3.1.3.5). Catalysed by 5'-nucleotidase: G6053_13145; 5'/3'-nucleotidase: surE.
Inosine <=> Hypoxanthine. Inosine + Orthophosphate <=> Hypoxanthine + alpha-D-Ribose 1-phosphate (R01863, EC 2.4.2.1). Catalysed by purine-nucleoside phosphorylase: G6053_28595.
D-Ribose 5-phosphate => 5-Phospho-alpha-D-ribose 1-diphosphate. ATP + D-Ribose 5-phosphate <=> AMP + 5-Phospho-alpha-D-ribose 1-diphosphate (R01049, EC 2.7.6.1). Catalysed by ribose-phosphate pyrophosphokinase: G6053_20110, G6053_26700.
1-(5'-Phosphoribosyl)-5-amino-4-imidazolecarboxamide <=> 5-Amino-4-imidazolecarboxyamide. 1-(5'-Phosphoribosyl)-5-amino-4-imidazolecarboxamide + Diphosphate <=> 5-Amino-4-imidazolecarboxyamide + 5-Phospho-alpha-D-ribose 1-diphosphate (R04378, EC 2.4.2.7). Catalysed by adenine phosphoribosyltransferase: G6053_16335.
AMP => Adenine. AMP + H2O <=> Adenine + D-Ribose 5-phosphate (R00182, EC 3.2.2.4). Catalysed by AMP nucleosidase: G6053_10275.
Hypoxanthine => IMP. IMP + Diphosphate <=> Hypoxanthine + 5-Phospho-alpha-D-ribose 1-diphosphate (R01132, EC 2.4.2.8). Catalysed by hypoxanthine phosphoribosyltransferase: G6053_28420.
Adenine <=> Deoxyadenosine. Deoxyadenosine + Orthophosphate <=> Adenine + 2-Deoxy-D-ribose 1-phosphate (R02557, EC 2.4.2.1). Catalysed by purine-nucleoside phosphorylase: G6053_28595.
Deoxyadenosine => dAMP. ATP + Deoxyadenosine <=> ADP + dAMP (R02089, EC 2.7.1.76). Catalysed by deoxyadenosine/deoxycytidine kinase: G6053_16795.
dAMP <=> dADP. ATP + dAMP <=> ADP + dADP (R01547, EC 2.7.4.3). Catalysed by adenylate kinase: G6053_09380.
dAMP <=> Deoxyadenosine. dAMP + H2O <=> Deoxyadenosine + Orthophosphate (R02088, EC 3.1.3.5). Catalysed by 5'-nucleotidase: G6053_13145; 5'/3'-nucleotidase: surE.
Deoxyinosine <=> Hypoxanthine. Deoxyinosine + Orthophosphate <=> Hypoxanthine + 2-Deoxy-D-ribose 1-phosphate (R02748, EC 2.4.2.1). Catalysed by purine-nucleoside phosphorylase: G6053_28595.
AMP <=> Adenine. AMP + Diphosphate <=> Adenine + 5-Phospho-alpha-D-ribose 1-diphosphate (R00190, EC 2.4.2.7). Catalysed by adenine phosphoribosyltransferase: G6053_16335.
Adenosine <=> Adenine. Adenosine + Orthophosphate <=> Adenine + alpha-D-Ribose 1-phosphate (R01561, EC 2.4.2.1). Catalysed by purine-nucleoside phosphorylase: G6053_28595.
Xanthine => Xanthosine 5'-phosphate. Xanthosine 5'-phosphate + Diphosphate <=> Xanthine + 5-Phospho-alpha-D-ribose 1-diphosphate (R02142, EC 2.4.2.22, 2.4.2.8). Catalysed by hypoxanthine phosphoribosyltransferase: G6053_28420; xanthine phosphoribosyltransferase: xpt (G6053_16855).
Xanthosine 5'-phosphate => Xanthosine. Xanthosine 5'-phosphate + H2O <=> Xanthosine + Orthophosphate (R02719, EC 3.1.3.5). Catalysed by 5'-nucleotidase: G6053_13145; 5'/3'-nucleotidase: surE.
Xanthosine <=> Xanthine. Xanthosine + Orthophosphate <=> Xanthine + alpha-D-Ribose 1-phosphate (R02297, EC 2.4.2.1). Catalysed by purine-nucleoside phosphorylase: G6053_28595.
Urea => HCO3- + Ammonia. Urea + 2 H2O <=> HCO3- + 2 Ammonia (R13420, EC 3.5.1.5). Catalysed by urease subunit alpha: ureC (G6053_02280), ureC (G6053_09145); urease subunit beta: ureB (G6053_02275), ureB (G6053_09140); urease subunit gamma: ureA (G6053_02270), ureA (G6053_09135).
Guanine => GMP. GMP + Diphosphate <=> Guanine + 5-Phospho-alpha-D-ribose 1-diphosphate (R01229, EC 2.4.2.22, 2.4.2.8). Catalysed by hypoxanthine phosphoribosyltransferase: G6053_28420; xanthine phosphoribosyltransferase: xpt.
dGTP => dGMP. dGTP + H2O <=> dGMP + Diphosphate (R01855, EC 3.6.1.-). Catalysed by XTP/dITP diphosphohydrolase: G6053_04180.
dGMP <=> Deoxyguanosine. dGMP + H2O <=> Deoxyguanosine + Orthophosphate (R01968, EC 3.1.3.5). Catalysed by 5'-nucleotidase: G6053_13145; 5'/3'-nucleotidase: surE.
dGMP <=> dGDP. ATP + dGMP <=> ADP + dGDP (R02090, EC 2.7.4.8). Catalysed by guanylate kinase: gmk.
N6-Succino-2-amino-2'-deoxyadenylate => dZMP. N6-Succino-2-amino-2'-deoxyadenylate <=> dZMP + Fumarate (R12851, EC 4.3.2.2). Catalysed by adenylosuccinate lyase: purB.
dZMP => dZDP. dZMP + ATP <=> dZDP + ADP (R12852, EC 2.7.4.8). Catalysed by guanylate kinase: gmk.
dZDP => dZTP. dZDP + ATP <=> dZTP + ADP (R12853, EC 2.7.4.6). Catalysed by nucleoside-diphosphate kinase: G6053_28965.
Deoxyguanosine <=> Guanine. Deoxyguanosine + Orthophosphate <=> Guanine + 2-Deoxy-D-ribose 1-phosphate (R01969, EC 2.4.2.1). Catalysed by purine-nucleoside phosphorylase: G6053_28595.
dGTP => Deoxyguanosine. dGTP + H2O <=> Deoxyguanosine + Triphosphate (R01856, EC 3.1.5.1). Catalysed by dGTPase: G6053_03240.
GTP => Guanosine 3'-diphosphate 5'-triphosphate. ATP + GTP <=> AMP + Guanosine 3'-diphosphate 5'-triphosphate (R00429, EC 2.7.6.5). Catalysed by GTP diphosphokinase / guanosine-3',5'-bis(diphosphate) 3'-diphosphatase: G6053_13805.
Guanosine 3'-diphosphate 5'-triphosphate <=> Guanosine 3',5'-bis(diphosphate). Guanosine 3'-diphosphate 5'-triphosphate + H2O <=> Guanosine 3',5'-bis(diphosphate) + Orthophosphate (R03409, EC 3.6.1.11, 3.6.1.40). Catalysed by exopolyphosphatase / guanosine-5'-triphosphate,3'-diphosphate pyrophosphatase: G6053_20990.
Guanosine 3',5'-bis(diphosphate) <=> GDP. Guanosine 3',5'-bis(diphosphate) + H2O <=> GDP + Diphosphate (R00336, EC 3.1.7.2). Catalysed by GTP diphosphokinase / guanosine-3',5'-bis(diphosphate) 3'-diphosphatase: G6053_13805.
IDP <=> ITP. ATP + IDP <=> ADP + ITP (R00722, EC 2.7.4.6). Catalysed by nucleoside-diphosphate kinase: G6053_28965.
ITP => IMP. ITP + H2O <=> IMP + Diphosphate (R00720, EC 3.6.1.66). Catalysed by XTP/dITP diphosphohydrolase: G6053_04180.
ADP-ribose => D-Ribose 5-phosphate. ADP-ribose + H2O <=> AMP + D-Ribose 5-phosphate (R01054, EC 3.6.1.13, 3.6.1.53). Catalysed by manganese-dependent ADP-ribose/CDP-alcohol diphosphatase: G6053_15520.
alpha-D-Ribose 1-phosphate <=> D-Ribose 5-phosphate (R01057, EC 5.4.2.2). Catalysed by phosphoglucomutase: G6053_00305.
XTP => Xanthosine 5'-phosphate. XTP + H2O <=> Xanthosine 5'-phosphate + Diphosphate (R02720, EC 3.6.1.66). Catalysed by XTP/dITP diphosphohydrolase: G6053_04180.
dIDP <=> dITP. ATP + dIDP <=> ADP + dITP (R03530, EC 2.7.4.6). Catalysed by nucleoside-diphosphate kinase: G6053_28965.
dITP => 2'-Deoxyinosine 5'-phosphate. dITP + H2O <=> 2'-Deoxyinosine 5'-phosphate + Diphosphate (R03531, EC 3.6.1.66). Catalysed by XTP/dITP diphosphohydrolase: G6053_04180.
3'-AMP => Adenosine. 3'-AMP + H2O <=> Adenosine + Orthophosphate (R01562, EC 3.1.3.6). Catalysed by 5'/3'-nucleotidase: surE.
Guanosine 3'-phosphate => Guanosine. Guanosine 3'-phosphate + H2O <=> Guanosine + Orthophosphate (R02148, EC 3.1.3.6). Catalysed by 5'/3'-nucleotidase: surE.
Sulfate => Adenylyl sulfate. ATP + Sulfate <=> Diphosphate + Adenylyl sulfate (R00529, EC 2.7.7.4). Catalysed by sulfate adenylyltransferase subunit 1: G6053_13870; sulfate adenylyltransferase subunit 2: cysD (G6053_13865).

Modules complete in this genome
De novo purine biosynthesis, PRPP + glutamine => IMP (M00048)
Adenine ribonucleotide biosynthesis, IMP => ADP,ATP (M00049)
Guanine ribonucleotide biosynthesis, IMP => GDP,GTP (M00050)
Deoxyribonucleotide biosynthesis, ADP/GDP/CDP/UDP => dATP/dGTP/dCTP/dUTP (M00053)
PRPP biosynthesis, ribose-5P => PRPP (M00005)
